Pathway: Fructose and mannose metabolism - Cedecea lapagei
KEGG pathway clap00051
Organism: Cedecea lapagei (Prokaryotes > Bacteria > Enterobacteria > Cedecea)
Projected from a reference pathway through KEGG orthologs, so not all of it need apply to this organism.
Class: Metabolism > Carbohydrate metabolism

## GDP-Man biosynthesis, Fru-6P => GDP-Man (module M01000, complete in this genome)
(1) D-Fructose 6-phosphate <=> D-Mannose 6-phosphate. D-Mannose 6-phosphate <=> D-Fructose 6-phosphate (R00772, EC 5.3.1.8). Catalysed by mannose-6-phosphate isomerase: manA (NCTC11466_02539).
(2) D-Mannose 6-phosphate <=> D-Mannose 1-phosphate (R01818, EC 5.4.2.8). Catalysed by phosphomannomutase: algC (NCTC11466_01503).
(3) D-Mannose 1-phosphate => GDP-mannose. GTP + D-Mannose 1-phosphate <=> Diphosphate + GDP-mannose (R00885, EC 2.7.7.13). Catalysed by mannose-1-phosphate guanylyltransferase: manC1 (NCTC11466_01502).

## GDP-L-Fuc biosynthesis, GDP-Man => GDP-L-Fuc (module M01016, complete in this genome)
(1) GDP-mannose => GDP-4-dehydro-6-deoxy-D-mannose. GDP-mannose <=> GDP-4-dehydro-6-deoxy-D-mannose + H2O (R00888, EC 4.2.1.47). Catalysed by GDPmannose 4,6-dehydratase: gmd (NCTC11466_01498).
(2) GDP-4-dehydro-6-deoxy-D-mannose => GDP-L-fucose. GDP-L-fucose + NADP+ <=> GDP-4-dehydro-6-deoxy-D-mannose + NADPH + H+ (R05692, EC 1.1.1.271). Catalysed by GDP-L-fucose synthase: fcl (NCTC11466_01499).

## Further reactions
  D-Fructose => D-Fructose 6-phosphate. ATP + D-Fructose <=> ADP + D-Fructose 6-phosphate (R00760, EC 2.7.1.4). Catalysed by fructokinase: mak (NCTC11466_03563).
  D-Fructose 6-phosphate => D-Fructose 1,6-bisphosphate. ATP + D-Fructose 6-phosphate <=> ADP + D-Fructose 1,6-bisphosphate (R00756, EC 2.7.1.11). Catalysed by 6-phosphofructokinase 1: pfkA (NCTC11466_04509); 6-phosphofructokinase 2: pfkB (NCTC11466_02653).
  D-Fructose 1,6-bisphosphate => D-Fructose 6-phosphate. D-Fructose 1,6-bisphosphate + H2O <=> D-Fructose 6-phosphate + Orthophosphate (R00762, EC 3.1.3.11). Catalysed by fructose-1,6-bisphosphatase II: glpX (NCTC11466_04498); fructose-1,6-bisphosphatase I: fbp (NCTC11466_04051).
  D-Fructose 1,6-bisphosphate <=> D-Glyceraldehyde 3-phosphate. D-Fructose 1,6-bisphosphate <=> Glycerone phosphate + D-Glyceraldehyde 3-phosphate (R01068, EC 4.1.2.13). Catalysed by fructose-bisphosphate aldolase, class II: fbaA (NCTC11466_00604); fructose-bisphosphate aldolase, class I: fbaB (NCTC11466_01467).
  D-Glyceraldehyde 3-phosphate <=> Glycerone phosphate (R01015, EC 5.3.1.1). Catalysed by triosephosphate isomerase (TIM): tpiA (NCTC11466_04502).
  D-Fructose 1-phosphate <=> Glycerone phosphate + D-Glyceraldehyde (R02568, EC 4.1.2.13). Catalysed by fructose-bisphosphate aldolase, class II: fbaA; fructose-bisphosphate aldolase, class I: fbaB.
  D-Fructose 1-phosphate => D-Fructose 1,6-bisphosphate. ATP + D-Fructose 1-phosphate <=> ADP + D-Fructose 1,6-bisphosphate (R13203, EC 2.7.1.56). Catalysed by 1-phosphofructokinase: lacC (NCTC11466_01388).
  D-Fructose => D-Fructose 1-phosphate. Protein N(pi)-phospho-L-histidine + D-Fructose <=> Protein histidine + D-Fructose 1-phosphate (R03232, EC 2.7.1.202). Catalysed by fructose PTS system EIIBC or EIIC component: fruA_1 (NCTC11466_01389), fruA_2 (NCTC11466_01640).
  D-Mannose => D-Mannose 6-phosphate. Protein N(pi)-phospho-L-histidine + D-Mannose <=> Protein histidine + D-Mannose 6-phosphate (R02630, EC 2.7.1.191). Catalysed by mannose PTS system EIIA component: manX_3 (NCTC11466_03880); mannose PTS system EIIAB component: manX_1 (NCTC11466_01815); mannose PTS system EIIC component: manY_1 (NCTC11466_01814), manY_2 (NCTC11466_03882); mannose PTS system EIID component: manZ_1 (NCTC11466_01813).
  D-Sorbitol => Sorbitol 6-phosphate. Protein N(pi)-phospho-L-histidine + D-Sorbitol <=> Protein histidine + Sorbitol 6-phosphate (R05820, EC 2.7.1.198). Catalysed by glucitol/sorbitol PTS system EIIA component: NCTC11466_00469; glucitol/sorbitol PTS system EIIB component: srlE (NCTC11466_00468); glucitol/sorbitol PTS system EIIC component: srlA (NCTC11466_00470).
  D-Allose => D-Allose 6-phosphate. ATP + D-Allose <=> ADP + D-Allose 6-phosphate (R03576, EC 2.7.1.55). Catalysed by allose kinase: alsK (NCTC11466_04240).
  D-Allose 6-phosphate <=> D-Allulose 6-phosphate (R09030, EC 5.3.1.6). Catalysed by ribose 5-phosphate isomerase B: rpiB_1 (NCTC11466_04031), rpiB_2 (NCTC11466_04234).
  D-Allulose 6-phosphate <=> D-Fructose 6-phosphate (R09031, EC 5.1.3.-). Catalysed by D-allulose-6-phosphate 3-epimerase: alsE_1 (NCTC11466_00042), alsE_2 (NCTC11466_04239).
  alpha-L-Fucopyranose <=> beta-L-Fucopyranose (R10764, EC 5.1.3.29). Catalysed by L-fucose mutarotase: NCTC11466_03227.
  D-Mannitol 1-phosphate <=> D-Fructose 6-phosphate. D-Mannitol 1-phosphate + NAD+ <=> D-Fructose 6-phosphate + NADH + H+ (R00758, EC 1.1.1.17). Catalysed by mannitol-1-phosphate 5-dehydrogenase: mtlD (NCTC11466_00056).
  Mannitol <=> D-Fructose. Mannitol + NAD+ <=> D-Fructose + NADH + H+ (R00868, EC 1.1.1.11). Catalysed by D-arabinitol 4-dehydrogenase: por_1 (NCTC11466_01281).
  D-Mannitol 1-phosphate <=> Mannitol. D-Mannitol 1-phosphate + H2O <=> Mannitol + Orthophosphate (R02167, EC 3.1.3.22). Catalysed by mannitol-1-/sugar-/sorbitol-6-phosphatase: yfbT_1 (NCTC11466_01300); mannitol-1-/sugar-/sorbitol-6-/2-deoxyglucose-6-phosphatase: yniC (NCTC11466_02657).
  Mannitol => D-Mannitol 1-phosphate. Protein N(pi)-phospho-L-histidine + Mannitol <=> Protein histidine + D-Mannitol 1-phosphate (R02704, EC 2.7.1.197). Catalysed by mannitol PTS system EIICBA or EIICB component: mtlA_1 (NCTC11466_00055).

## Modules complete in this genome
  GDP-L-Fuc biosynthesis, GDP-Man => GDP-L-Fuc (M01016)
  GDP-Man biosynthesis, Fru-6P => GDP-Man (M01000)
